D-glucarate degradation in Brenneria roseae subsp. americana

Class: Carbohydrate acid metabolism. Proteins placed by automatic annotation (unreviewed entries).

Sub-pathway: 2,5-dioxopentanoate from D-glucarate
Step 1 of 2: glucarate dehydratase (EC 4.2.1.40). Genes: gudD (B4923_01705, A0A2U1U2H0)
  D-glucarate = 5-dehydro-4-deoxy-D-glucarate + H2O [RHEA:14573]
